Organism: Lactobacillus iners DSM 13335. Proteins placed by automatic annotation (unreviewed entries).

Sub-pathway: L-seryl-tRNA(Sec) from L-serine and tRNA(Sec)
Step 1 of 1: serine--tRNA ligase (EC 6.1.1.11). Genes: serS (HMPREF0520_0777, C8PCF7)
  tRNA(Sec) + L-serine + ATP = L-seryl-tRNA(Sec) + AMP + diphosphate + H(+) [RHEA:42580]
  tRNA(Ser) + L-serine + ATP = L-seryl-tRNA(Ser) + AMP + diphosphate + H(+) [RHEA:12292]

Pathway: selenocysteinyl-tRNA(Sec) biosynthesis (aminoacyl-trna biosynthesis) in Lactobacillus iners DSM 13335.
